# Nucleotide excision repair - Arcobacter iocasae
KEGG pathway aie03420
Organism: Arcobacter iocasae (Prokaryotes > Bacteria > Campylobacterota > Arcobacter)
Projected from a reference pathway through KEGG orthologs, so not all of it need apply to this organism.
Only part of this genome's gene assignments is listed here.
Class: Genetic Information Processing > Replication and repair

[Genes]
ligA (LXN10_14520): DNA ligase (NAD+) [K01972; EC 6.5.1.2]
uvrB (LXN10_11060): excinuclease ABC subunit B [K03702]
uvrC (LXN10_12075): excinuclease ABC subunit C [K03703]
LXN10_09805: DEAD/DEAH box helicase [K03723; EC 5.6.2.4]
